A KEGG organism pathway
Organism: Catenovulum adriaticum (Prokaryotes > Bacteria > other Gammaproteobacteria > Catenovulum)
Genes are placed on KEGG's reference pathway by orthology. The organism may not use every step.

## Reactions
* L-Tyrosine <=> 3-(4-Hydroxyphenyl)pyruvate. L-Tyrosine + 2-Oxoglutarate <=> 3-(4-Hydroxyphenyl)pyruvate + L-Glutamate (R00734, EC 2.6.1.1, 2.6.1.9). Catalysed by aspartate aminotransferase: OLW01_07050; histidinol-phosphate aminotransferase: hisC (OLW01_08015).
* Succinate semialdehyde => Succinate. Succinate semialdehyde + NAD+ + H2O <=> Succinate + NADH + H+ (R00713, EC 1.2.1.16). Catalysed by succinate-semialdehyde dehydrogenase / glutarate-semialdehyde dehydrogenase: OLW01_13180, OLW01_02140, OLW01_09540.
* Succinate semialdehyde => Succinate. Succinate semialdehyde + NADP+ + H2O <=> Succinate + NADPH + H+ (R00714, EC 1.2.1.16, 1.2.1.79). Catalysed by succinate-semialdehyde dehydrogenase / glutarate-semialdehyde dehydrogenase: OLW01_13180, OLW01_02140, OLW01_09540.
* 3,4-Dihydroxyphenylethyleneglycol <=> 3,4-Dihydroxymandelaldehyde. 3,4-Dihydroxyphenylethyleneglycol + NAD+ <=> 3,4-Dihydroxymandelaldehyde + NADH + H+ (R04880, EC 1.1.1.1). Catalysed by S-(hydroxymethyl)glutathione dehydrogenase / alcohol dehydrogenase: OLW01_12595.

The pathway described above: Tyrosine metabolism - Catenovulum adriaticum
KEGG pathway catt00350
Class: Metabolism > Amino acid metabolism
